Amine and polyamine biosynthesis

Organism: Aegilops tauschii
Source: Plant Reactome R-ATA-5096066; GO: amine biosynthetic process (GO:0009309)

Inferred computationally, by protein orthology, from the curated rice pathway; names of forms and residue numbers follow that pathway's proteins.

Part of: Metabolism and regulation
Child pathways:
- Putrescine biosynthesis I
- Putrescine biosynthesis II
- Spermine biosynthesis
- Spermidine biosynthesis
- Allantoin degradation

Genes (sub-pathways included) (17): AET1Gv20033200, AET2Gv20796200, AET2Gv21236800, AET6Gv20582000, AET7Gv20166000, AET7Gv20825300, AET7Gv21179200, LOC109734214, LOC109735196, LOC109745371, LOC109756002, LOC109763127, LOC109764181, LOC109764504, LOC109768991, LOC109773867, LOC109784955